L-arginine degradation via ADI pathway in Streptomyces morookaense

Class: Amino-acid degradation. Proteins placed by automatic annotation (unreviewed entries).

Sub-pathway: carbamoyl phosphate from L-arginine
Step 1 of 2: arginine deiminase (EC 3.5.3.6). Genes: arcA (HG542_13880, A0A7Y7B490), arcA (HG542_14140, A0A7Y7B4P3), arcA (HG542_30635, A0A7Y7EAB9)
  L-arginine + H2O = L-citrulline + NH4(+) [RHEA:19597]
